Organism: Rattus norvegicus (translated from human by orthology)

Regulation collected from pathway and interaction resources:
Foxp3 regulates transcription of [this gene product] [HTRIdb; PMID 20554955]
Binding partners, no direction known: Stx1a [HuRI, IntAct; PMID 24722188, 32296183]; Stx5 [HuRI, IntAct; PMID 25416956, 32296183]; Stx6 [HINT, IntAct; PMID 33961781, 21516116, 25416956]

Target: Napb
Identifier: F8WFM2